Pathway: Ascorbate and aldarate metabolism - Mariprofundus aestuarium
KEGG pathway maes00053
Organism: Mariprofundus aestuarium (Prokaryotes > Bacteria > other Pseudomonadota > Mariprofundus)
Derived from the reference map by orthology, which does not show that the pathway is active here.
Class: Metabolism > Carbohydrate metabolism

UDP-GlcA/GalA biosynthesis, UDP-Glc => UDP-GlcA => UDP-GalA (module M00999, complete in this genome):
Step 1: UDP-glucose => UDP-glucuronate. UDP-glucose + H2O + 2 NAD+ <=> UDP-glucuronate + 2 NADH + 2 H+ (R00286, EC 1.1.1.22). Catalysed by UDPglucose 6-dehydrogenase: Ga0123461_1231.
Step 2: UDP-glucuronate <=> UDP-D-galacturonate (R01385, EC 5.1.3.6). Catalysed by UDP-glucuronate 4-epimerase: Ga0123461_1229.

Modules complete in this genome:
* UDP-GlcA/GalA biosynthesis, UDP-Glc => UDP-GlcA => UDP-GalA (M00999)
